# Amino acid metabolism > biosynthesis > glutamate family > glutamate-derived amino acids > ornithine > N2-acetylornithine aminotransferase

Organism: Triticum turgidum
Source: MapMan bin assignment (PLAZA 5.0)

Genes assigned to this bin (2):
- TRITD1Av1G024630
- TRITD1Bv1G032170

Identifier: 4.1.1.1.1.4
Parent bin: Amino acid metabolism > biosynthesis > glutamate family > glutamate-derived amino acids > ornithine
